Quorum sensing - Ehrlichia canis
KEGG pathway ecn02024
Organism: Ehrlichia canis (Prokaryotes > Bacteria > Alphaproteobacteria > Ehrlichia)
The steps and any description are KEGG's general ones. This genome's genes are matched to them by orthology.
Class: Cellular Processes > Cellular community - prokaryotes

[Genes]
  Ecaj_0023: GTP cyclohydrolase II [K01497; EC 3.5.4.25]
  Ecaj_0112: 5-amino-6-(5-phosphoribosylamino)uracil reductase / diaminohydroxyphosphoribosylaminopyrimidine deaminase [K11752; EC 3.5.4.26, 1.1.1.193]
  Ecaj_0293: protein translocase subunit yidC [K03217]
  Ecaj_0163: protein translocase subunit secE/sec61 gamma [K03073]
  Ecaj_0115: protein translocase subunit secG [K03075]
  Ecaj_0593: protein translocase subunit secY/sec61 alpha [K03076]
  Ecaj_0814: protein translocase subunit yajC [K03210]
  Ecaj_0921: protein translocase subunit secA [K03070; EC 7.4.2.8]
  Ecaj_0889: signal recognition particle-docking protein FtsY [K03110]
  Ecaj_0777: protein translocase subunit secB [K03071]
  Ecaj_0551: signal recognition particle subunit FFH/SRP54 (srp54) [K03106; EC 3.6.5.4]
